Organism: Lonicera japonica
Source: MapMan bin assignment (PLAZA 5.0)

Genes assigned to this bin (1):
- Lj5C205G23

MapMan bin: RNA processing > RNA 3'-end processing > mRNA polyadenylation > Cleavage Stimulatory Factor (CstF) complex > component CstF77/Rna14
Identifier: 16.3.1.3.1
Parent bin: RNA processing > RNA 3'-end processing > mRNA polyadenylation > Cleavage Stimulatory Factor (CstF) complex
